Nitrate reduction (assimilation) in Hyphomicrobium facile

Class: Nitrogen metabolism. Proteins placed by automatic annotation (unreviewed entries).

Other members. Genes: SAMN04488557_3779 (A0A1I7NVG1)
